# Carbohydrate metabolism > starch metabolism > degradation > hydrolysis and phosphorolysis > plastidial alpha-glucan phosphorylase

Organism: Acer truncatum
Source: MapMan bin assignment (PLAZA 5.0)

Genes assigned to this bin (3):
- Atru.chr11.1673
- Atru.chr8.407
- Atru.chr11.1675

Identifier: 3.2.3.3.4
Parent bin: Carbohydrate metabolism > starch metabolism > degradation > hydrolysis and phosphorolysis
